Pathway: Arginine and proline metabolism - Sulfitobacter albidus
KEGG pathway sual00330
Organism: Sulfitobacter albidus (Prokaryotes > Bacteria > Alphaproteobacteria > Sulfitobacter)
Projected from a reference pathway through KEGG orthologs, so not all of it need apply to this organism.
Class: Metabolism > Amino acid metabolism

Proline biosynthesis, glutamate => proline (module M00015, complete in this genome):
1. L-Glutamate => L-Glutamyl 5-phosphate. ATP + L-Glutamate <=> ADP + L-Glutamyl 5-phosphate (R00239, EC 2.7.2.11). Catalysed by glutamate 5-kinase: KDD17_06760.
2. L-Glutamyl 5-phosphate => L-Glutamate 5-semialdehyde. L-Glutamate 5-semialdehyde + Orthophosphate + NADP+ <=> L-Glutamyl 5-phosphate + NADPH + H+ (R03313, EC 1.2.1.41). Catalysed by glutamate-5-semialdehyde dehydrogenase: KDD17_06765.
3. L-Glutamate 5-semialdehyde <=> (S)-1-Pyrroline-5-carboxylate. L-Glutamate 5-semialdehyde <=> (S)-1-Pyrroline-5-carboxylate + H2O (R03314). Non-enzymatic.
4. (S)-1-Pyrroline-5-carboxylate <=> L-Proline. L-Proline + NADP+ <=> (S)-1-Pyrroline-5-carboxylate + NADPH + H+ (R01251, EC 1.5.1.2). Catalysed by pyrroline-5-carboxylate reductase: KDD17_11045.

Proline degradation, proline => glutamate (module M00970, complete in this genome):
1. L-Proline => (S)-1-Pyrroline-5-carboxylate. L-Proline + Quinone <=> (S)-1-Pyrroline-5-carboxylate + Hydroquinone (R01253, EC 1.5.5.2). Catalysed by RHH-type transcriptional regulator, proline utilization regulon repressor / proline dehydrogenase / delta 1-pyrroline-5-carboxylate dehydrogenase: putA (KDD17_09580).
2. (S)-1-Pyrroline-5-carboxylate <=> L-Glutamate 5-semialdehyde. L-Glutamate 5-semialdehyde <=> (S)-1-Pyrroline-5-carboxylate + H2O (R03314). Non-enzymatic.
3. L-Glutamate 5-semialdehyde => L-Glutamate. L-Glutamate 5-semialdehyde + NADP+ + H2O <=> L-Glutamate + NADPH + H+ (R13148, EC 1.2.1.88). Catalysed by RHH-type transcriptional regulator, proline utilization regulon repressor / proline dehydrogenase / delta 1-pyrroline-5-carboxylate dehydrogenase: putA.

Further reactions:
* Agmatine => Putrescine. Agmatine + H2O <=> Putrescine + Urea (R01157, EC 3.5.3.11). Catalysed by agmatinase: speB (KDD17_07450).
* N4-Acetylaminobutanal => 4-Acetamidobutanoate. N4-Acetylaminobutanal + NAD+ + H2O <=> 4-Acetamidobutanoate + NADH + H+ (R05050, EC 1.2.1.3). Catalysed by aldehyde dehydrogenase (NAD+): KDD17_00010, KDD17_02760, KDD17_04265.
* gamma-Glutamyl-gamma-aminobutyraldehyde => 4-(L-gamma-Glutamylamino)butanoate. gamma-Glutamyl-gamma-aminobutyraldehyde + NAD+ + H2O <=> 4-(L-gamma-Glutamylamino)butanoate + NADH + H+ (R07417, EC 1.2.1.99). Catalysed by 4-(gamma-glutamylamino)butanal dehydrogenase: KDD17_09365, KDD17_17185.
* gamma-Glutamyl-gamma-aminobutyraldehyde => 4-(L-gamma-Glutamylamino)butanoate. gamma-Glutamyl-gamma-aminobutyraldehyde + NADP+ + H2O <=> 4-(L-gamma-Glutamylamino)butanoate + NADPH + H+ (R07418, EC 1.2.1.99). Catalysed by 4-(gamma-glutamylamino)butanal dehydrogenase: KDD17_09365, KDD17_17185.
* (S)-1-Pyrroline-5-carboxylate <=> L-Proline. L-Proline + NAD+ <=> (S)-1-Pyrroline-5-carboxylate + NADH + H+ (R01248, EC 1.5.1.2). Catalysed by pyrroline-5-carboxylate reductase: KDD17_11045.
* L-Ornithine => Putrescine. L-Ornithine <=> Putrescine + CO2 (R00670, EC 4.1.1.17). Catalysed by ornithine decarboxylase: KDD17_12935.
* 4-Guanidinobutanamide => 4-Guanidinobutanoate. 4-Guanidinobutanamide + H2O <=> 4-Guanidinobutanoate + Ammonia (R03180, EC 3.5.1.4). Catalysed by amidase: KDD17_16775.
* 4-Guanidinobutanoate <=> 4-Aminobutanoate. 4-Guanidinobutanoate + H2O <=> 4-Aminobutanoate + Urea (R01990, EC 3.5.3.7). Catalysed by guanidinobutyrase: speB (KDD17_06125).
* L-Arginine => 5-Guanidino-2-oxopentanoate. L-Arginine + Pyruvate <=> 5-Guanidino-2-oxopentanoate + L-Alanine (R08197, EC 2.6.1.84). Catalysed by arginine:pyruvate transaminase: KDD17_07770.
* 5-Guanidino-2-oxopentanoate => 4-Guanidinobutanal. 5-Guanidino-2-oxopentanoate <=> 4-Guanidinobutanal + CO2 (R03178, EC 4.1.1.75). Catalysed by 5-guanidino-2-oxopentanoate decarboxylase: KDD17_03895.
* 4-Aminobutyraldehyde => 4-Aminobutanoate. 4-Aminobutyraldehyde + NADP+ + H2O <=> 4-Aminobutanoate + NADPH + H+ (R01986, EC 1.2.1.3). Catalysed by aldehyde dehydrogenase (NAD+): KDD17_00010, KDD17_02760, KDD17_04265.
* 4-Aminobutyraldehyde => 4-Aminobutanoate. 4-Aminobutyraldehyde + NAD+ + H2O <=> 4-Aminobutanoate + NADH + H+ (R02549, EC 1.2.1.3). Catalysed by aldehyde dehydrogenase (NAD+): KDD17_00010, KDD17_02760, KDD17_04265.
* Putrescine => 4-Aminobutyraldehyde. Putrescine + Pyruvate <=> 4-Aminobutyraldehyde + L-Alanine (R08714, EC 2.6.1.113). Catalysed by putrescine---pyruvate transaminase: KDD17_15460.
* Creatine => Urea + Sarcosine. Creatine + H2O <=> Sarcosine + Urea (R01566, EC 3.5.3.3). Catalysed by creatinase: KDD17_05720.
* Creatinine <=> Creatine. Creatinine + H2O <=> Creatine (R01884, EC 3.5.2.10). Catalysed by creatinine amidohydrolase: KDD17_04170.
* Creatinine => N-Methylhydantoin. Creatinine + H2O <=> N-Methylhydantoin + Ammonia (R02922, EC 3.5.4.21). Catalysed by cytosine/creatinine deaminase: KDD17_12780.
* N-Methylhydantoin <=> N-Carbamoylsarcosine. ATP + N-Methylhydantoin + 2 H2O <=> ADP + Orthophosphate + N-Carbamoylsarcosine (R03187, EC 3.5.2.14). Catalysed by N-methylhydantoinase A: KDD17_04895, KDD17_17905; N-methylhydantoinase B: KDD17_04885.
* L-Glutamate 5-semialdehyde => L-Glutamate. L-Glutamate 5-semialdehyde + NAD+ + H2O <=> L-Glutamate + NADH + H+ (R00245, EC 1.2.1.88). Catalysed by RHH-type transcriptional regulator, proline utilization regulon repressor / proline dehydrogenase / delta 1-pyrroline-5-carboxylate dehydrogenase: putA.
* (S)-1-Pyrroline-5-carboxylate => L-Glutamate. (S)-1-Pyrroline-5-carboxylate + NAD+ + 2 H2O <=> L-Glutamate + NADH + H+ (R00707, EC 1.2.1.88). Catalysed by RHH-type transcriptional regulator, proline utilization regulon repressor / proline dehydrogenase / delta 1-pyrroline-5-carboxylate dehydrogenase: putA.
* L-1-Pyrroline-3-hydroxy-5-carboxylate => Hydroxyproline. Hydroxyproline + NAD+ <=> L-1-Pyrroline-3-hydroxy-5-carboxylate + NADH + H+ (R03291, EC 1.5.1.2). Catalysed by pyrroline-5-carboxylate reductase: KDD17_11045.
* L-1-Pyrroline-3-hydroxy-5-carboxylate => Hydroxyproline. Hydroxyproline + NADP+ <=> L-1-Pyrroline-3-hydroxy-5-carboxylate + NADPH + H+ (R03293, EC 1.5.1.2). Catalysed by pyrroline-5-carboxylate reductase: KDD17_11045.
* L-4-Hydroxyglutamate semialdehyde => L-erythro-4-Hydroxyglutamate. L-erythro-4-Hydroxyglutamate + NADH + H+ <=> L-4-Hydroxyglutamate semialdehyde + NAD+ + H2O (R05051, EC 1.2.1.88). Catalysed by RHH-type transcriptional regulator, proline utilization regulon repressor / proline dehydrogenase / delta 1-pyrroline-5-carboxylate dehydrogenase: putA.
* L-erythro-4-Hydroxyglutamate => (4R)-4-Hydroxy-2-oxoglutarate. L-erythro-4-Hydroxyglutamate + 2-Oxoglutarate <=> (4R)-4-Hydroxy-2-oxoglutarate + L-Glutamate (R05052, EC 2.6.1.1). Catalysed by aspartate aminotransferase: KDD17_03440, KDD17_17065; aspartate aminotransferase: KDD17_13500.
* L-erythro-4-Hydroxyglutamate => (4R)-4-Hydroxy-2-oxoglutarate. D-Aspartate + (4R)-4-Hydroxy-2-oxoglutarate <=> Oxaloacetate + L-erythro-4-Hydroxyglutamate (R05053, EC 2.6.1.21). Catalysed by D-alanine transaminase: KDD17_13095.
* L-1-Pyrroline-3-hydroxy-5-carboxylate => L-erythro-4-Hydroxyglutamate. L-1-Pyrroline-3-hydroxy-5-carboxylate + NAD+ + 2 H2O <=> L-erythro-4-Hydroxyglutamate + NADH + H+ (R04444, EC 1.2.1.88). Catalysed by RHH-type transcriptional regulator, proline utilization regulon repressor / proline dehydrogenase / delta 1-pyrroline-5-carboxylate dehydrogenase: putA.
* L-1-Pyrroline-3-hydroxy-5-carboxylate => L-erythro-4-Hydroxyglutamate. L-1-Pyrroline-3-hydroxy-5-carboxylate + NADP+ + 2 H2O <=> L-erythro-4-Hydroxyglutamate + NADPH + H+ (R04445, EC 1.2.1.88). Catalysed by RHH-type transcriptional regulator, proline utilization regulon repressor / proline dehydrogenase / delta 1-pyrroline-5-carboxylate dehydrogenase: putA.
* L-Ornithine <=> L-Proline. L-Ornithine <=> L-Proline + Ammonia (R00671, EC 4.3.1.12). Catalysed by ornithine cyclodeaminase: KDD17_05915.

Compounds on the reference map, across all species:
Peptide; S-Adenosyl-L-methionine; Pyruvate; L-Glutamate; Glyoxylate; L-Arginine; L-Ornithine; Urea; Putrescine; L-Proline; Agmatine; Sarcosine; p-Coumaroyl-CoA; Creatine; Spermidine; 4-Aminobutanoate; Feruloyl-CoA; 5-Aminopentanoate; N-Carbamoylputrescine; L-Aspartate 4-semialdehyde; Nitric oxide; 4-Aminobutyraldehyde; Guanidinoacetate; Spermine; D-Proline; Creatinine; Homocarnosine; 1,3-Diaminopropane; 4-Guanidinobutanoate; N-Carbamoylsarcosine; 5-Amino-2-oxopentanoic acid; S-Adenosylmethioninamine; Hydroxyproline; L-Glutamate 5-semialdehyde; N-Acetyl-L-glutamate 5-semialdehyde; Nopaline; Phosphocreatine; N-Methylhydantoin; 4-Guanidinobutanal; N-Acetylputrescine; 4-Acetamidobutanoate; 4-Guanidinobutanamide; Phosphoguanidinoacetate; L-Glutamyl 5-phosphate; N2-Succinyl-L-arginine; Norspermidine; N2-Succinyl-L-ornithine; 1-Pyrroline-2-carboxylate; 5-Guanidino-2-oxopentanoate; (S)-1-Pyrroline-5-carboxylate; Octopine; L-1-Pyrroline-3-hydroxy-5-carboxylate; trans-3-Hydroxy-L-proline; N-Succinyl-L-glutamate; N-Succinyl-L-glutamate 5-semialdehyde; N(omega)-Hydroxyarginine; N4-Acetylaminobutanal; L-4-Hydroxyglutamate semialdehyde; L-Arginine phosphate; (4R)-4-Hydroxy-2-oxoglutarate; L-erythro-4-Hydroxyglutamate; Feruloylputrescine; gamma-L-Glutamylputrescine; gamma-Glutamyl-gamma-aminobutyraldehyde; 4-(L-gamma-Glutamylamino)butanoate; Carboxyspermidine; Carboxynorspermidine; p-Coumaroylputrescine; cis-3-Hydroxy-L-proline; N1-(3-Aminopropyl)agmatine; N1-[(S)-3-amino-3-carboxypropyl]agmatine

Modules complete in this genome:
* Proline biosynthesis, glutamate => proline (M00015)
* Proline degradation, proline => glutamate (M00970)

Related pathways:
* Citrate cycle (TCA cycle); Arginine biosynthesis; Alanine, aspartate and glutamate metabolism; Glycine, serine and threonine metabolism; Cysteine and methionine metabolism; Lysine degradation; beta-Alanine metabolism; D-Amino acid metabolism; Glutathione metabolism; Glyoxylate and dicarboxylate metabolism; Butanoate metabolism; Pantothenate and CoA biosynthesis
